A KEGG organism pathway
Organism: Polyangium aurulentum (Prokaryotes > Bacteria > Myxococcota > Polyangium)
Projected from a reference pathway through KEGG orthologs, so not all of it need apply to this organism.

[Interactions and regulation (reference wiring, genes placed by orthology)]
Colistin (INN)/Polymyxin B (INN) indirectly activates E8A73_009735 [parS].
bla inhibits beta-Lactam antibiotics.
beta-Lactam antibiotics inhibits E8A73_017600 [mrcA], mrdA, E8A73_005890 [ftsI] and the complex of E8A73_010335 [acrB] group (E8A73_010335 [acrB], E8A73_031095 [acrB], E8A73_031120 [acrB], E8A73_038655 [acrB], E8A73_038745 [acrB]) + E8A73_010340 [acrA] group (E8A73_010340 [acrA], E8A73_031100 [acrA], E8A73_031115 [acrA], E8A73_038660 [acrA], E8A73_038750 [acrA]) + E8A73_022675 [tolC] group (E8A73_022675 [tolC], E8A73_027640 [tolC], E8A73_035345 [tolC], E8A73_038665 [tolC], E8A73_047935 [tolC]).
beta-Lactam antibiotics indirectly activates E8A73_031940 [ampG] and E8A73_012085 [oppA] group (E8A73_012085 [oppA], E8A73_012090 [oppB], E8A73_012095 [oppC], E8A73_021695 [oppD]).
beta-Lactam antibiotics activates E8A73_012600 [blaR1].
E8A73_012600 [blaR1] inhibits E8A73_012465 [blaI]/E8A73_012595 [blaI].
E8A73_012465 [blaI]/E8A73_012595 [blaI] represses expression of bla.
E8A73_012085 [oppA] group indirectly activates nagZ.
nagZ indirectly inhibits E8A73_012465 [blaI]/E8A73_012595 [blaI].
E8A73_031940 [ampG] indirectly activates nagZ.

[Genes]
E8A73_031940: MFS transporter [K08218]
nagZ (E8A73_001660): beta-N-acetylhexosaminidase [K01207; EC 3.2.1.52]
E8A73_012085: peptide ABC transporter substrate-binding protein [K15580]
E8A73_012090: ABC transporter permease [K15581]
E8A73_012095: ABC transporter permease [K15582]
E8A73_021695: ABC transporter ATP-binding protein [K15583]
E8A73_012600: transglycosylase SLT domain-containing protein [K02172]
E8A73_012465: BlaI/MecI/CopY family transcriptional regulator [K02171]
E8A73_012595: BlaI/MecI/CopY family transcriptional regulator [K02171]
bla (E8A73_015630): class A beta-lactamase [K17836; EC 3.5.2.6]
E8A73_009735: HAMP domain-containing protein [K18072; EC 2.7.13.3]
E8A73_036340: RtcB family protein [K18148]
E8A73_010340: efflux RND transporter periplasmic adaptor subunit [K03585]
E8A73_031100: efflux RND transporter periplasmic adaptor subunit [K03585]
E8A73_031115: efflux RND transporter periplasmic adaptor subunit [K03585]
E8A73_038660: efflux RND transporter periplasmic adaptor subunit [K03585]
E8A73_038750: efflux RND transporter periplasmic adaptor subunit [K03585]
E8A73_010335: efflux RND transporter permease subunit [K18138]
E8A73_031095: efflux RND transporter permease subunit [K18138]
E8A73_031120: efflux RND transporter permease subunit [K18138]
E8A73_038655: efflux RND transporter permease subunit [K18138]
E8A73_038745: efflux RND transporter permease subunit [K18138]
E8A73_022675: TolC family protein [K12340]
E8A73_027640: TolC family protein [K12340]
E8A73_035345: TolC family protein [K12340]
E8A73_038665: TolC family protein [K12340]
E8A73_047935: TolC family protein [K12340]
E8A73_017600: PBP1A family penicillin-binding protein [K05366; EC 2.4.99.28, 3.4.16.4]
mrdA (E8A73_032060): penicillin-binding protein 2 [K05515; EC 3.4.16.4]
E8A73_005890: transpeptidase family protein [K03587; EC 3.4.16.4]

This pathway is beta-Lactam resistance - Polyangium aurulentum.
KEGG pathway pauu01501
Class: Human Diseases > Drug resistance: antimicrobial

[Modules complete in this genome]
beta-Lactam resistance, Bla system (M00627)
